A KEGG organism pathway
Organism: Niveibacterium terrae (Prokaryotes > Bacteria > Betaproteobacteria > Niveibacterium)
The steps and any description are KEGG's general ones. This genome's genes are matched to them by orthology.
Only part of this genome's gene assignments is listed here.

[Reaction sequence 1 (genes listed for only part of it)]
1) 5-Phospho-alpha-D-ribose 1-diphosphate <=> 1-(5-Phospho-D-ribosyl)-ATP. 1-(5-Phospho-D-ribosyl)-ATP + Diphosphate <=> ATP + 5-Phospho-alpha-D-ribose 1-diphosphate (R01071, EC 2.4.2.17). Catalysed by ATP phosphoribosyltransferase: hisG (ACHFB9_15035).
2) 1-(5-Phospho-D-ribosyl)-ATP => Phosphoribosyl-AMP. Reaction R04035.
3) Phosphoribosyl-AMP => 5-(5-Phospho-D-ribosylaminoformimino)-1-(5-phosphoribosyl)-imidazole-4-carboxamide. Phosphoribosyl-AMP + H2O <=> 5-(5-Phospho-D-ribosylaminoformimino)-1-(5-phosphoribosyl)-imidazole-4-carboxamide (R04037, EC 3.5.4.19). Catalysed by phosphoribosyl-AMP cyclohydrolase: hisI (ACHFB9_13940).
4) 5-(5-Phospho-D-ribosylaminoformimino)-1-(5-phosphoribosyl)-imidazole-4-carboxamide => N-(5'-Phospho-D-1'-ribulosylformimino)-5-amino-1-(5''-phospho-D-ribosyl)-4-imidazolecarboxamide. Reaction R04640.
5) N-(5'-Phospho-D-1'-ribulosylformimino)-5-amino-1-(5''-phospho-D-ribosyl)-4-imidazolecarboxamide => D-erythro-1-(Imidazol-4-yl)glycerol 3-phosphate. N-(5'-Phospho-D-1'-ribulosylformimino)-5-amino-1-(5''-phospho-D-ribosyl)-4-imidazolecarboxamide + L-Glutamine <=> D-erythro-1-(Imidazol-4-yl)glycerol 3-phosphate + 1-(5'-Phosphoribosyl)-5-amino-4-imidazolecarboxamide + L-Glutamate (R04558, EC 4.3.2.10). Catalysed by imidazole glycerol-phosphate synthase subunit HisF: hisF (ACHFB9_13945); imidazole glycerol-phosphate synthase subunit HisH: hisH (ACHFB9_13955).
6) D-erythro-1-(Imidazol-4-yl)glycerol 3-phosphate => 3-(Imidazol-4-yl)-2-oxopropyl phosphate. Reaction R03457.
7) 3-(Imidazol-4-yl)-2-oxopropyl phosphate <=> L-Histidinol phosphate. L-Histidinol phosphate + 2-Oxoglutarate <=> 3-(Imidazol-4-yl)-2-oxopropyl phosphate + L-Glutamate (R03243, EC 2.6.1.9). Catalysed by histidinol-phosphate aminotransferase: hisC (ACHFB9_13965).
8) L-Histidinol phosphate => L-Histidinol. Reaction R03013.
9) L-Histidinol => L-Histidinal. L-Histidinol + NAD+ <=> L-Histidinal + NADH + H+ (R03012, EC 1.1.1.23). Catalysed by histidinol dehydrogenase: hisD (ACHFB9_15030).
10) L-Histidinal => L-Histidine. L-Histidinal + H2O + NAD+ <=> L-Histidine + NADH + H+ (R01163, EC 1.1.1.23). Catalysed by histidinol dehydrogenase: hisD.

[Further reactions]
L-Histidine => Urocanate. L-Histidine <=> Urocanate + Ammonia (R01168, EC 4.3.1.3). Catalysed by histidine ammonia-lyase: hutH (ACHFB9_11315).
L-Glutamate + L-Cysteine => gamma-L-Glutamyl-L-cysteine. ATP + L-Glutamate + L-Cysteine <=> ADP + Orthophosphate + gamma-L-Glutamyl-L-cysteine (R00894, EC 6.3.2.2). Catalysed by glutamate---cysteine ligase: gshA (ACHFB9_17295).

The pathway described above: Histidine metabolism - Niveibacterium terrae
KEGG pathway ntb00340
Class: Metabolism > Amino acid metabolism

[Modules complete in this genome]
Histidine biosynthesis, PRPP => histidine (M00026)
